Organism: Oryza brachyantha
Source: MapMan bin assignment (PLAZA 5.0)

Genes assigned to this bin (1):
- LOC102714325 (peptidyl-tRNA hydrolase, mitochondrial)

MapMan bin: RNA processing > organelle machinery > pre-mRNA splicing > plastidial RNA splicing > group-II intron splicing > cPTH splicing factor
Identifier: 16.11.4.1.1.10
Parent bin: RNA processing > organelle machinery > pre-mRNA splicing > plastidial RNA splicing > group-II intron splicing
